A KEGG organism pathway
Organism: Hydrogenophilus thermoluteolus (Prokaryotes > Bacteria > other Pseudomonadota > Hydrogenophilus)
Genes are placed on KEGG's reference pathway by orthology. The organism may not use every step.

Reactions
* 5-Oxopentanoate <=> Glutarate. 5-Oxopentanoate + NAD+ + H2O <=> Glutarate + NADH + H+ (R02401, EC 1.2.1.20). Catalysed by succinate-semialdehyde dehydrogenase / glutarate-semialdehyde dehydrogenase: HPTL_0898.
* Glutarate => Glutaryl-CoA. Glutarate + Succinyl-CoA <=> Glutaryl-CoA + Succinate (R13035, EC 2.8.3.-). Catalysed by glutaryl-CoA transferase: HPTL_1857.
* Glutaryl-CoA => Crotonoyl-CoA. Glutaryl-CoA + Electron-transferring flavoprotein <=> Crotonoyl-CoA + Reduced electron-transferring flavoprotein + CO2 (R02488, EC 1.3.8.6). Catalysed by glutaryl-CoA dehydrogenase: HPTL_1853.
* Crotonoyl-CoA => (S)-3-Hydroxybutanoyl-CoA. (S)-3-Hydroxybutanoyl-CoA <=> Crotonoyl-CoA + H2O (R03026, EC 4.2.1.17). Catalysed by enoyl-CoA hydratase: HPTL_1333.
* Acetoacetyl-CoA => Acetyl-CoA. 2 Acetyl-CoA <=> CoA + Acetoacetyl-CoA (R00238, EC 2.3.1.9). Catalysed by acetyl-CoA C-acetyltransferase: HPTL_0267, HPTL_0484.
* [Dihydrolipoyllysine-residue succinyltransferase] S-glutaryldihydrolipoyllysine => Glutaryl-CoA. Glutaryl-CoA + Enzyme N6-(dihydrolipoyl)lysine <=> CoA + [Dihydrolipoyllysine-residue succinyltransferase] S-glutaryldihydrolipoyllysine (R02571, EC 2.3.1.61). Catalysed by 2-oxoglutarate dehydrogenase E2 component (dihydrolipoamide succinyltransferase): sucB (HPTL_0585).
* Enzyme N6-(dihydrolipoyl)lysine => Enzyme N6-(lipoyl)lysine. Enzyme N6-(dihydrolipoyl)lysine + NAD+ <=> Enzyme N6-(lipoyl)lysine + NADH + H+ (R07618, EC 1.8.1.4). Catalysed by dihydrolipoyl dehydrogenase: HPTL_0586, HPTL_1129, HPTL_1370.

The pathway described above: Lysine degradation - Hydrogenophilus thermoluteolus
KEGG pathway htl00310
Class: Metabolism > Amino acid metabolism
